FoF1-type ATP synthase in Auritidibacter NML130574

Genome GCF_003185725.2 (Actinomycetota); 8 of 12 orthologous groups present.

- AtpA, FoF1-type ATP synthase, alpha subunit (COG0056; EC 7.1.2.2): DCC27_RS01675 (WP_110110019.1, 545 aa)
  ATP + H2O + 4 H(+)(in) = ADP + phosphate + 5 H(+)(out)
- AtpD, FoF1-type ATP synthase, beta subunit (COG0055; EC 7.1.2.2): DCC27_RS01685 (WP_110110020.1, 484 aa)
  ATP + H2O + 4 H(+)(in) = ADP + phosphate + 5 H(+)(out)
- AtpG, FoF1-type ATP synthase, gamma subunit (COG0224; EC 7.1.2.2): DCC27_RS01680 (WP_110098669.1, 296 aa)
  ATP + H2O + 4 H(+)(in) = ADP + phosphate + 5 H(+)(out)
- AtpH, FoF1-type ATP synthase, delta subunit (COG0712; EC 7.1.2.2): DCC27_RS01670 (WP_110110018.1, 270 aa)
  ATP + H2O + 4 H(+)(in) = ADP + phosphate + 5 H(+)(out)
- AtpC, FoF1-type ATP synthase, epsilon subunit (COG0355; EC 7.1.2.2): DCC27_RS01690 (WP_110098671.1, 95 aa)
  ATP + H2O + 4 H(+)(in) = ADP + phosphate + 5 H(+)(out)
- AtpB, FoF1-type ATP synthase, membrane subunit a (COG0356; EC 7.1.2.2): DCC27_RS01655 (WP_110110016.1, 270 aa)
  ATP + H2O + 4 H(+)(in) = ADP + phosphate + 5 H(+)(out)
- AtpF, FoF1-type ATP synthase, membrane subunit b or b' (COG0711; EC 7.1.2.2): DCC27_RS01665 (WP_110110017.1, 191 aa)
  ATP + H2O + 4 H(+)(in) = ADP + phosphate + 5 H(+)(out)
- AtpE, FoF1-type ATP synthase, membrane subunit c/Archaeal/vacuolar-type H+-ATPase, subunit K (COG0636; EC 7.1.2.2): DCC27_RS01660 (WP_110098665.1, 71 aa)
  ATP + H2O + 4 H(+)(in) = ADP + phosphate + 5 H(+)(out)
Not found in this genome: AtpI (COG3312), AtpZ (COG5336), Atp1 (COG5756), AtpR (COG5757)
